One subsystem of Path2Models BMID000000141934, a genome-scale metabolic model of Candida tropicalis (strain ATCC MYA-3404 / T1): 1 reaction and 3 genes.
The model assigns no subsystems; reactions are grouped by the KEGG pathway of their KEGG reaction, so a group may be only a fragment of its pathway. Arrows are two-way because the pipeline did not curate directions.

1. beta-D-Glucosyl-2-coumarinate glucohydrolase, EC 3.2.1.21
   H2O + cis-beta-D-glucosyl-2-hydroxycinnamate ⇌ cis-2-coumarate + D-glucopyranose  (intracellular)
   Genes: CTRG_02132 or CTRG_05924 or CTRG_05925
   KEGG R04998

Subsystem: Phenylpropanoid biosynthesis